Glycosylphosphatidylinositol-anchor biosynthesis in Tolypothrix bouteillei VB521301

Class: Glycolipid biosynthesis. Proteins placed by automatic annotation (unreviewed entries).

Other members. Genes: DA73_0400028745 (A0A0C1QWK5)
